FAD biosynthesis in Phocaeicola dorei CL02T12C06

Class: Cofactor biosynthesis. Proteins placed by automatic annotation (unreviewed entries).

Sub-pathway: FAD from FMN
Step 1 of 1: FAD synthase (EC 2.7.7.2); riboflavin kinase (EC 2.7.1.26). Genes: HMPREF1064_01418 (I9FRV1)
  FMN + ATP + H(+) = FAD + diphosphate [RHEA:17237]
  riboflavin + ATP = FMN + ADP + H(+) [RHEA:14357]
